Amino Acid Metabolism in Rhodococcus defluvii Ca11
Subsystem of EMBL GEMs Rhodococcus defluvii Ca11, a genome-scale metabolic model of Rhodococcus defluvii Ca11. It holds 3 reactions and 5 genes.
The model file names no subsystems; reactions are grouped by the subsystem or pathway that their identifiers have in BiGG, VMH, KEGG or MetaCyc, so a group may be only a fragment of its pathway.

1. L-alanine dehydrogenase (ALAD_L), EC 1.4.1.1
   L-Alanine + H2O + NAD+ → H+ + NADH + Ammonium + Pyruvate  (cytosol)
   Genes: WP_031938994.1

2. Pyridoxal-5-phosphate synthase (PLPS)
   Glyceraldehyde 3-phosphate + L-Glutamine + Alpha-D-Ribose 5-phosphate → L-Glutamate + H+ + 3 H2O + Phosphate + Pyridoxal 5'-phosphate  (cytosol)
   Genes: WP_037136344.1 and WP_051919490.1

3. Ornithine transacetylase (ORNTAC), EC 2.3.1.35
   N2-Acetyl-L-ornithine + L-Glutamate ⇌ N-Acetyl-L-glutamate + Ornithine  (cytosol)
   Genes: WP_031938936.1 or WP_031940434.1

Genes: WP_031938994.1, WP_031938936.1, WP_031940434.1, WP_037136344.1, WP_051919490.1